Phosphatidylethanolamine biosynthesis in Pseudoxanthomonas wuyuanensis

Class: Phospholipid metabolism. Proteins placed by automatic annotation (unreviewed entries).

Sub-pathway: phosphatidylethanolamine from CDP-diacylglycerol
Step 2 of 2: phosphatidylserine decarboxylase (EC 4.1.1.65). Genes: psd (SAMN06296416_106166, A0A286D968)
  a 1,2-diacyl-sn-glycero-3-phospho-L-serine + H(+) = a 1,2-diacyl-sn-glycero-3-phosphoethanolamine + CO2 [RHEA:20828]
